# Protein modification > phosphorylation > protein serine/threonine phosphatase superfamily > PPM/PP2C Mn/Mg-dependent phosphatase families > clade C phosphatase

Organism: Fragaria vesca
Source: MapMan bin assignment (PLAZA 5.0)

Genes assigned to this bin (4):
FvH4_3g35990 FvH4_6g13730 FvH4_5g21630 FvH4_4g17950

Identifier: 18.4.25.2.3
Parent bin: Protein modification > phosphorylation > protein serine/threonine phosphatase superfamily > PPM/PP2C Mn/Mg-dependent phosphatase families
